Organism: Punica granatum
Source: MapMan bin assignment (PLAZA 5.0)

Regulatory protein (4):
PGR004G2851, PGR031G3577, PGR093G0003, PGR004G1073

MapMan bin: Vesicle trafficking > endocytic trafficking > endocytic recycling
Identifier: 22.4.4
Parent bin: Vesicle trafficking > endocytic trafficking
Child terms with annotated genes: Vesicle trafficking > endocytic trafficking > endocytic recycling > regulatory protein (EHD) (4)
